Organism: Solanum tuberosum
Source: MapMan bin assignment (Mercator4 v7, UniTato)

*(TSN1/2) (2):
Soltu.DM.03G032240 Soltu.DM.03G032250

*(G3BP) (10):
Soltu.DM.01G047170, Soltu.DM.02G009210, Soltu.DM.02G009220, Soltu.DM.02G030830, Soltu.DM.05G000830, Soltu.DM.06G002380, Soltu.DM.06G033610, Soltu.DM.06G034130, Soltu.DM.09G017230, Soltu.DM.09G027670

MapMan bin: RNA homeostasis > mRNA stress granule formation > mRNA endoribonuclease activities
Identifier: 16.7.2
Parent bin: RNA homeostasis > mRNA stress granule formation
Child terms with annotated genes: RNA homeostasis > mRNA stress granule formation > mRNA endoribonuclease activities > mRNA endoribonuclease *(TSN1/2) (2); RNA homeostasis > mRNA stress granule formation > mRNA endoribonuclease activities > mRNA endoribonuclease *(G3BP) (10)
